Nucleotides and nucleic acids in Gemmobacter nectariphilus DSM 15620
Subsystem of EMBL GEMs Gemmobacter nectariphilus DSM 15620, a genome-scale metabolic model of Gemmobacter nectariphilus DSM 15620. It holds 6 reactions and 5 genes.
The model file names no subsystems; reactions are grouped by the subsystem or pathway that their identifiers have in BiGG, VMH, KEGG or MetaCyc, so a group may be only a fragment of its pathway.

reaction | equation | compartment | EC | gene rule | PMID
3NUCLE1: 3  nucleotidase  3  AMP | H2O + 3'-AMP => Adenosine + Phosphate | cytosol | 3.1.3.6 | WP_028031450.1 | -
3NUCLE2: 3  nucleotidase  3  UMP | H2O + 3'-UMP => Phosphate + Uridine | cytosol | 3.1.3.6 | WP_028031450.1 | -
3NUCLE3: 3  nucleotidase  3  cMP | H2O + 3'-cmp => Cytidine + Phosphate | cytosol | 3.1.3.6 | WP_028031450.1 | -
3NUCLE4: 3  nucleotidase  guanosine 3  phosphate | H2O + 3'-GMP => Guanosine + Phosphate | cytosol | 3.1.3.6 | WP_028031450.1 | -
PRFGS_1: Phosphoribosylformylglycinamidine synthase | ATP + N2-Formyl-N1-(5-phospho-D-ribosyl)glycinamide + L-Glutamine + H2O => ADP + 2-(Formamido)-N1-(5-phospho-D-ribosyl)acetamidine + L-Glutamate + 2 H+ + Phosphate | cytosol | 6.3.5.3 | WP_028028341.1 and WP_028028618.1 and WP_028030205.1 | -
URIC: Uricase | 2 H2O + O2 + Urate => Allantoin + CO2 + Hydrogen peroxide | cytosol | 1.7.3.3 | WP_028029227.1 | -